Organism: Chenopodium quinoa
Source: MapMan bin assignment (MapMan store resource 546)

Genes assigned to this bin (3):
- aur62026957-ra
- aur62041562-ra
- aur62041563-ra

MapMan bin: Protein biosynthesis > ribosome biogenesis > small ribosomal subunit (SSU) > SSU processome > pre-40S ribosomal subunit nuclear assembly > assembly factor (RRP5)
Identifier: 17.1.3.2.1.9
Parent bin: Protein biosynthesis > ribosome biogenesis > small ribosomal subunit (SSU) > SSU processome > pre-40S ribosomal subunit nuclear assembly
